Pathway: Ascorbate and aldarate metabolism - Allomuricauda ruestringensis
KEGG pathway mrs00053
Organism: Allomuricauda ruestringensis (Prokaryotes > Bacteria > Bacteroidota > Flagellimonas)
Derived from the reference map by orthology, which does not show that the pathway is active here.
Class: Metabolism > Carbohydrate metabolism

UDP-GlcA/GalA biosynthesis, UDP-Glc => UDP-GlcA => UDP-GalA (module M00999, complete in this genome):
1. UDP-glucose => UDP-glucuronate. UDP-glucose + H2O + 2 NAD+ <=> UDP-glucuronate + 2 NADH + 2 H+ (R00286, EC 1.1.1.22). Catalysed by UDPglucose 6-dehydrogenase: Murru_2325.
2. UDP-glucuronate <=> UDP-D-galacturonate (R01385, EC 5.1.3.6). Catalysed by UDP-glucuronate 4-epimerase: Murru_2323.

Further reactions:
  L-Gulonate <=> L-Gulono-1,4-lactone. L-Gulono-1,4-lactone + H2O <=> L-Gulonate (R02933, EC 3.1.1.17). Catalysed by gluconolactonase: Murru_3161.
  L-Ribulose 5-phosphate <=> D-Xylulose 5-phosphate (R05850, EC 5.1.3.4). Catalysed by L-ribulose-5-phosphate 4-epimerase: Murru_0598.
  D-Glucuronolactone <=> D-Glucarate. D-Glucuronolactone + NAD+ + 2 H2O <=> D-Glucarate + NADH + H+ (R02957, EC 1.2.1.3). Catalysed by aldehyde dehydrogenase (NAD+): Murru_3186.
  2,5-Dioxopentanoate <=> 2-Oxoglutarate. 2,5-Dioxopentanoate + NADP+ + H2O <=> 2-Oxoglutarate + NADPH + H+ (R00264, EC 1.2.1.26, 1.2.1.3). Catalysed by aldehyde dehydrogenase (NAD+): Murru_3186; 2,5-dioxopentanoate dehydrogenase: Murru_0610.

Modules complete in this genome:
  UDP-GlcA/GalA biosynthesis, UDP-Glc => UDP-GlcA => UDP-GalA (M00999)
